CTP biosynthesis via de novo pathway in Wenzhouxiangella sediminis

Class: Pyrimidine metabolism. Proteins placed by automatic annotation (unreviewed entries).

Sub-pathway: UDP from UMP (UMPK route)
Step 1 of 1: UMP kinase (EC 2.7.4.22). Genes: pyrH (DZC52_09365, A0A3E1K879)
  UMP + ATP = UDP + ADP [RHEA:24400]

Sub-pathway: CTP from UDP
Step 2 of 2: CTP synthase (glutamine hydrolyzing) (EC 6.3.4.2). Genes: pyrG (DZC52_09225, A0A3E1K858)
  UTP + L-glutamine + ATP + H2O = CTP + L-glutamate + ADP + phosphate + 2 H(+) [RHEA:26426]
  UTP + NH4(+) + ATP = CTP + ADP + phosphate + 2 H(+) [RHEA:16597]
  L-glutamine + H2O = L-glutamate + NH4(+) [RHEA:15889]
